Glyoxylate cycle in Alicyclobacillus sacchari

Class: Carbohydrate metabolism. Proteins placed by automatic annotation (unreviewed entries).

Sub-pathway: (S)-malate from isocitrate
Step 2 of 2: malate synthase (EC 2.3.3.9). Genes: C7445_11020 (A0A4R8LJQ9)
  glyoxylate + acetyl-CoA + H2O = (S)-malate + CoA + H(+) [RHEA:18181]
